Ubiquitin mediated proteolysis - Pungitius pungitius (ninespine stickleback)
KEGG pathway ppug04120
Organism: Pungitius pungitius (ninespine stickleback) (Eukaryotes > Animals > Fishes > other Teleostei)
The steps and any description are KEGG's general ones. This genome's genes are matched to them by orthology.
Class: Genetic Information Processing > Folding, sorting and degradation

Protein ubiquitination plays an important role in eukaryotic cellular processes. It mainly functions as a signal for 26S proteasome dependent protein degradation. The addition of ubiquitin to proteins being degraded is performed by a reaction cascade consisting of three enzymes, named E1 (ubiquitin activating enzyme), E2 (ubiquitin conjugating enzyme), and E3 (ubiquitin ligase). Each E3 has specificity to its substrate, or proteins to be targeted by ubiquitination. Many E3s are discovered in eukaryotes and they are classified into four types: HECT type, U-box type, single RING-finger type, and multi-subunit RING-finger type. Multi-subunit RING-finger E3s are exemplified by cullin-Rbx E3s and APC/C. They consist of a RING-finger-containing subunit (RBX1 or RBX2) that functions to bind E2s, a scaffold-like cullin molecule, adaptor proteins, and a target recognizing subunit that binds substrates.

## Genes
ube2r2 (119193924): ubiquitin-conjugating enzyme E2 R [K02207; EC 2.3.2.23]
cdc34b (119209942): ubiquitin-conjugating enzyme E2 R [K02207; EC 2.3.2.23]
cdc34a (119216252): ubiquitin-conjugating enzyme E2 R [K02207; EC 2.3.2.23]
uba52 (119216509): ubiquitin-large subunit ribosomal protein L40e [K02927]
rps27a (119214220): ubiquitin-small subunit ribosomal protein S27Ae [K02977]
skp1 (119215587): S-phase kinase-associated protein 1 [K03094]
traf6 (119228078): TNF receptor-associated factor 6 [K03175; EC 2.3.2.27]
uba1 (119223132): ubiquitin-activating enzyme E1 [K03178; EC 6.2.1.45]
uba7 (119230020): ubiquitin-activating enzyme E1 [K03178; EC 6.2.1.45]
119198294: cullin 1 [K03347]
anapc1 (119214375): anaphase-promoting complex subunit 1 [K03348]
anapc2 (119220960): anaphase-promoting complex subunit 2 [K03349]
cdc27 (119220810): anaphase-promoting complex subunit 3 [K03350]
anapc4 (119216531): anaphase-promoting complex subunit 4 [K03351]
anapc5 (119225496): anaphase-promoting complex subunit 5 [K03352]
cdc16 (119228383): anaphase-promoting complex subunit 6 [K03353]
anapc7 (119224512): anaphase-promoting complex subunit 7 [K03354]
cdc23 (119215764): anaphase-promoting complex subunit 8 [K03355]
anapc10 (119223064): anaphase-promoting complex subunit 10 [K03357]
anapc11 (119218257): anaphase-promoting complex subunit 11 [K03358]
cdc26 (119226820): anaphase-promoting complex subunit 12 [K03359]
fbxw11a (119210308): F-box and WD-40 domain protein 1/11 [K03362]
cdc20 (119209929): cell division cycle 20, cofactor of APC complex [K03363]
119225570: cell division cycle protein 20 homolog B-like [K03363]
rbx1 (119220154): E3 ubiquitin-protein ligase RBX1 [K03868; EC 2.3.2.32]
119209075: cullin-3-like [K03869]
cul3b (119215680): cullin-3b isoform X1 [K03869]
cul2 (119198609): cullin 2 [K03870]
vhl (119194018): von Hippel-Lindau disease tumor supressor [K03871]
eloca (119198524): elongin C paralog a [K03872]
119212702: elongin-B-like [K03873]
elob (119219890): elongin-B [K03873]
skp2 (119226275): S-phase kinase-associated protein 2 isoform X1 [K03875]
siah1 (119195860): E3 ubiquitin-protein ligase SIAH1 [K04506; EC 2.3.2.27]
ube2l3b (119225002): ubiquitin-conjugating enzyme E2 L3 [K04552; EC 2.3.2.23]
ube2l3a (119226419): ubiquitin-conjugating enzyme E2 L3 [K04552; EC 2.3.2.23]
ube2j2 (119193879): ubiquitin-conjugating enzyme E2 J2 [K04554; EC 2.3.2.23]
ube2g2 (119228973): ubiquitin-conjugating enzyme E2 G2 [K04555; EC 2.3.2.23]
prkn (119214569): parkin [K04556; EC 2.3.2.31]
ube2ka (119210884): ubiquitin-conjugating enzyme (huntingtin interacting protein 2) [K04649; EC 2.3.2.23]
ube2kb (119217838): ubiquitin-conjugating enzyme (huntingtin interacting protein 2) [K04649; EC 2.3.2.23]
119217552: E3 ubiquitin ligase SMURF1/2 [K04678; EC 2.3.2.26]
smurf2 (119219894): E3 ubiquitin ligase SMURF1/2 [K04678; EC 2.3.2.26]
smurf1 (119220413): E3 ubiquitin ligase SMURF1/2 [K04678; EC 2.3.2.26]
119217373: suppressor of cytokine signaling 1 [K04694]
socs1a (119219984): suppressor of cytokine signaling 1a [K04694]
socs3b (119213224): suppressor of cytokine signaling 3b [K04696]
socs3a (119221021): suppressor of cytokine signaling 3a [K04696]
pias1b (119196108): E3 SUMO-protein ligase PIAS1 [K04706; EC 2.3.2.-]
119198564: E3 SUMO-protein ligase PIAS1-like [K04706; EC 2.3.2.-]
cbl (119195101): E3 ubiquitin-protein ligase CBL [K04707; EC 2.3.2.27]
119215469: E3 ubiquitin-protein ligase CBL [K04707; EC 2.3.2.27]
xiap (119210105): E3 ubiquitin-protein ligase XIAP [K04725; EC 2.3.2.27]
wwp2 (119196598): NEDD4-like E3 ubiquitin-protein ligase WWP2 [K05630; EC 2.3.2.26]
itchb (119222797): E3 ubiquitin-protein ligase Itchy [K05632; EC 2.3.2.26]
119229686: E3 ubiquitin-protein ligase Itchy [K05632; EC 2.3.2.26]
119198601: NEDD4-like E3 ubiquitin-protein ligase WWP1 [K05633; EC 2.3.2.26]
mdm2 (119211374): E3 ubiquitin-protein ligase Mdm2 [K06643; EC 2.3.2.27]
ube2c (119230081): ubiquitin-conjugating enzyme E2 C [K06688; EC 2.3.2.23]
ube2d2 (119210532): ubiquitin-conjugating enzyme E2 D [K06689; EC 2.3.2.23]
119211567: ubiquitin-conjugating enzyme E2 D [K06689; EC 2.3.2.23]
ube2d1b (119213099): ubiquitin-conjugating enzyme E2 D [K06689; EC 2.3.2.23]
119213765: ubiquitin-conjugating enzyme E2 D [K06689; EC 2.3.2.23]
ube2d4 (119224605): ubiquitin-conjugating enzyme E2 D [K06689; EC 2.3.2.23]
119227470: ubiquitin-conjugating enzyme E2 D [K06689; EC 2.3.2.23]
rhobtb4 (119224395): Rho-related BTB domain-containing protein 1/2 [K07868]
119224550: Rho-related BTB domain-containing protein 1/2 [K07868]
119215704: midline 1 [K08285; EC 2.3.2.27]
mid1 (119229207): midline 1 [K08285; EC 2.3.2.27]
ubb (119215042): ubiquitin B/C [K08770]
ubc (119226659): ubiquitin B/C [K08770]
stub1 (119212678): STIP1 homology and U-box containing protein 1 [K09561; EC 2.3.2.27]
fbxo2 (119229702): F-box protein 2 [K10099]
ddb2 (119196094): DNA damage-binding protein 2 isoform X1 [K10140]
119209836: E3 ubiquitin-protein ligase RFWD2 [K10143; EC 2.3.2.27]
rchy1 (119225591): RING finger and CHY zinc finger domain-containing protein 1 [K10144; EC 2.3.2.27]
fbxw7 (119218601): F-box and WD-40 domain protein 7 [K10260]
119222903: F-box and WD-40 domain protein 7 [K10260]
fbxw8 (119225082): F-box and WD-40 domain protein 8 [K10264]
fbxo4 (119225376): F-box protein 4 [K10291]
klhl13 (119214965): kelch-like protein 9/13 [K10447]
si:rp71-68n21.9 (119228950): kelch-like protein 9/13 [K10447]
keap1b (119218190): kelch-like protein 19 [K10456]
keap1a (119227908): kelch-like protein 19 [K10456]
ercc8 (119224679): DNA excision repair protein ERCC-8 [K10570]
det1 (119196664): de-etiolated-1 [K10571]
ube2a (119210587): ubiquitin-conjugating enzyme E2 A [K10573; EC 2.3.2.23]
ube2al (119228553): ubiquitin conjugating enzyme E2 A, like [K10573; EC 2.3.2.23]
ube2b (119215760): ubiquitin-conjugating enzyme E2 B [K10574; EC 2.3.2.23]
ube2g1a (119215530): ubiquitin-conjugating enzyme E2 G1 [K10575; EC 2.3.2.23]
119225393: ubiquitin-conjugating enzyme E2 G1 [K10575; EC 2.3.2.23]
119226471: ubiquitin-conjugating enzyme E2 G1 [K10575; EC 2.3.2.23]
119195988: ubiquitin-conjugating enzyme E2 H [K10576; EC 2.3.2.23]
ube2h (119210773): ubiquitin-conjugating enzyme E2 H [K10576; EC 2.3.2.23]
ube2ib (119213403): ubiquitin-conjugating enzyme E2 I [K10577]
119220754: ubiquitin-conjugating enzyme E2 I [K10577]
ube2j1 (119194985): ubiquitin-conjugating enzyme E2 J1 [K10578; EC 2.3.2.23]
ube2m (119220184): ubiquitin-conjugating enzyme E2 M [K10579; EC 2.3.2.34]
ube2na (119196528): ubiquitin-conjugating enzyme E2Na [K10580; EC 2.3.2.23]
ube2nb (119210807): ubiquitin-conjugating enzyme E2Nb [K10580; EC 2.3.2.23]
ube2o (119218086): ubiquitin-conjugating enzyme E2 O [K10581; EC 2.3.2.24]
119194912: ubiquitin-conjugating enzyme E2 Q [K10582; EC 2.3.2.23]
119196747: ubiquitin-conjugating enzyme E2 Q [K10582; EC 2.3.2.23]
ube2ql1 (119219016): ubiquitin-conjugating enzyme E2 Q [K10582; EC 2.3.2.23]
ube2s (119198105): ubiquitin-conjugating enzyme E2 S [K10583; EC 2.3.2.23]
ube2z (119220282): ubiquitin-conjugating enzyme E2 Z [K10585; EC 2.3.2.23]
birc6 (119214370): baculoviral IAP repeat-containing protein 6 (apollon) [K10586; EC 2.3.2.23]
119211187: ubiquitin-protein ligase E3 A [K10587; EC 2.3.2.26]
ube3a (119216631): ubiquitin-protein ligase E3 A [K10587; EC 2.3.2.26]
ube3b (119224693): ubiquitin-protein ligase E3 B [K10588; EC 2.3.2.26]
ube3c (119198935): ubiquitin-protein ligase E3 C [K10589; EC 2.3.2.26]
trip12 (119211346): E3 ubiquitin-protein ligase TRIP12 [K10590; EC 2.3.2.26]
nedd4a (119196525): E3 ubiquitin-protein ligase NEDD4 [K10591; EC 2.3.2.26]
huwe1 (119221934): E3 ubiquitin-protein ligase HUWE1 [K10592; EC 2.3.2.26]
ubr5 (119197088): E3 ubiquitin-protein ligase EDD1 [K10593; EC 2.3.2.26]
herc2 (119216201): E3 ubiquitin-protein ligase HERC2 isoform X1 [K10595; EC 2.3.2.26]
ube4a (119215039): ubiquitin conjugation factor E4 A [K10596; EC 2.3.2.27]
ube4b (119222385): ubiquitin conjugation factor E4 B [K10597; EC 2.3.2.27]
ppil2 (119224855): RING-type E3 ubiquitin-protein ligase PPIL2 [K10598; EC 5.2.1.8]
prpf19 (119211390): pre-mRNA-processing factor 19 [K10599; EC 2.3.2.27]
ubox5 (119225608): U-box domain-containing protein 5 [K10600; EC 2.3.2.27]
syvn1 (119211572): E3 ubiquitin-protein ligase synoviolin [K10601; EC 2.3.2.27]
119197160: E3 ubiquitin-protein ligase NHLRC1 [K10602; EC 2.3.2.27]
aire (119209563): autoimmune regulator [K10603]
mgrn1b (119220633): E3 ubiquitin-protein ligase MGRN1 [K10604; EC 2.3.2.27]
119212743: breast cancer type 1 susceptibility protein homolog isoform X1 [K10605; EC 2.3.2.27]
fancl (119214329): E3 ubiquitin-protein ligase FANCL isoform X1 [K10606; EC 2.3.2.27]
trim32 (119227021): tripartite motif-containing protein 32 [K10607; EC 2.3.2.27]
trim37 (119215695): tripartite motif-containing protein 37 [K10608; EC 2.3.2.27]
cul4a (119198346): cullin-4A [K10609]
cul4b (119210719): cullin-4B [K10609]
ddb1 (119227738): DNA damage-binding protein 1 [K10610]
rnf7 (119211854): RING-box protein 2 [K10611]
cul5b (119215722): cullin-5 isoform X1 [K10612]
119217737: cullin-5-like [K10612]
119196540: probable E3 ubiquitin-protein ligase HERC4 [K10614; EC 2.3.2.26]
herc3 (119217465): probable E3 ubiquitin-protein ligase HERC3 [K10614; EC 2.3.2.26]
herc4 (119214045): E3 ubiquitin-protein ligase HERC4 [K10615; EC 2.3.2.26]
sae1 (119218296): ubiquitin-like 1-activating enzyme E1 A [K10684; EC 6.2.1.45]
uba2 (119196514): ubiquitin-like 1-activating enzyme E1 B [K10685; EC 6.2.1.45]
uba3 (119194095): NEDD8-activating enzyme E1 [K10686; EC 6.2.1.64]
119222001: NEDD8-activating enzyme E1 [K10686; EC 6.2.1.64]
ube2f (119228443): ubiquitin-conjugating enzyme E2 F [K10687; EC 2.3.2.34]
ube2wb (119198523): ubiquitin-conjugating enzyme E2 W [K10688; EC 2.3.2.23, 2.3.2.25]
uba6 (119217429): ubiquitin-activating enzyme E1-like protein 2 [K10699; EC 6.2.1.45]
anapc13 (119196024): anaphase-promoting complex subunit 13 [K12456]
nedd4l (119226975): E3 ubiquitin-protein ligase NEDD4-like [K13305; EC 2.3.2.26]
birc2 (119215054): baculoviral IAP repeat-containing protein 2/3 [K16060]
birc7 (119222191): baculoviral IAP repeat-containing protein 7/8 [K16061]
pias2 (119224744): E3 SUMO-protein ligase PIAS2 [K16063; EC 2.3.2.-]
pias4a (119216940): E3 SUMO-protein ligase PIAS4 [K16065; EC 2.3.2.27]
cblc (119197025): E3 ubiquitin-protein ligase CBL-C [K22518; EC 2.3.2.27]
anapc15 (119222367): anaphase-promoting complex subunit 15 [K25228]
anapc16 (119212987): anaphase-promoting complex subunit 16 [K25229]
